Fructose and mannose metabolism in Sporobacter termitidis DSM 10068
Subsystem of AGORA2 Sporobacter termitidis DSM 10068, a genome-scale metabolic model of Sporobacter termitidis DSM 10068, version 2.01. It holds 4 reactions and 3 genes.

1. D-Fructose 1-Phosphate D-Glyceraldehyde-3-Phosphate-Lyase, EC 4.1.2.13
   D-Fructose 1-phosphate <-> Dihydroxyacetone phosphate + D-Glyceraldehyde  (cytosol)
   Genes: BUB60_RS00050

2. Hexokinase (D-Fructose:ATP), EC 2.7.1.1, 2.7.1.4
   ATP + D-Fructose -> ADP + D-Fructose 6-phosphate + proton  (cytosol)
   Genes: BUB60_RS12955

3. mannose-1-phosphate guanylyltransferase, EC 2.7.7.13
   GTP + proton + D-Mannose 1-phosphate -> GDP-alpha-D-mannose(2-) + Diphosphate  (cytosol)
   Genes: BUB60_RS11255

4. Phosphomannomutase, EC 5.4.2.8
   D-Mannose 1-phosphate <-> D-Mannose 6-phosphate  (cytosol)
   Genes: BUB60_RS11255